Fatty acid metabolism in Cathartes aura

Class: Lipid metabolism. Proteins placed by automatic annotation (unreviewed entries).

Other members. Genes: N323_07406 (A0A091LM41)
